Exchange and demand reactions in Salegentibacter flavus DSM 17794
Subsystem of EMBL GEMs Salegentibacter flavus DSM 17794, a genome-scale metabolic model of Salegentibacter flavus DSM 17794. It holds 149 reactions.

Boundary reactions, extracellular space, both ways: D-Glucose; H2O; H+; 2-Phosphoglycolate; L-Leucine; 3 Hydroxyphenylacetic acid; L-Alanine; Chloride; L-Arabinose; L Arabinitol; 4-Aminobutanoate; Acetoacetate; Acetaldehyde; Acetate; Choline; Phosphate; Adenosine; Ammonium; L-Malate; D-Alanyl-D-alanine; L-Asparagine; D-Alanine; L-Glutamine; Glycine; L-Arginine; Cys-Gly; Maltose; Amylose (n=300 repeat units, alpha-1,4-glc); D Arabinose; Fe3+; L-Lysine; Ornithine; Potassium; Methanol; Butyrate (n-C4:0); Calcium; Cellulose (n=6 repeating units); Cellulose (n=4 repeating units); Citrate; Magnesium; Mn2+; Co2+; Zinc; Succinate; Formate; Cold adapted KDO(2)-lipid (A); Oxalate; CO2; Cu2+; Cu+; O2; L-Glutamate; Cytidine; Deoxyadenosine; Deoxycytidine; Dodecanoate (n-C12:0); Deoxyribose; D-Serine; Deoxyuridine; Celluose (n=500 repeating units, beta-1,4 glc); Phosphoethanolamine KDO(2)-lipid (A); Hexadecanoate (n-C16:0); Hexadecenoate (n-C16:1); Octadecanoate (n-C18:0); Tetradecanoate (n-C14:0); Ethanolamine; Ethanol; H2; Fe2+; Fe(III)hydroxamate; Fe(III)hydoxamate, unloaded; Enterochelin; Fe-enterobactin; L-Fucose; D-Glucose 1-phosphate; Sn-Glycero-3-phosphoethanolamine; Alpha-D-Galactose 1-phosphate; D-Galactose; Galactomannan(n=4 repeat units mannose, alpha-1,4 man); Galactomannan (n=600 repeat units mannose, alpha-1,4 man); Galactomannan(n=6 repeat units mannose, alpha-1,4 man); Reduced glutathione; D-Gluconate; Glucomannan (n=4 repeat units, glc beta-1,4 man); Glucomannan (n=600 repeat units, glc beta-1,4 man); Glucomannan (n=6 repeat units, glc beta-1,4 man); D Gluconate; D-Glucuronate; Beta-1,3/1,4-glucan (Barley, n=1500, Glc beta1->3,4 Glc); Beta-1,3/1,4-glucan (Barley, n=6, Glc beta1->3,4 Glc); Beta-1,3/1,4-glucan (Barley, n=4, Glc beta1->3,4 Glc); D-Glyceraldehyde; Glycine betaine; Glycolate; Glycogen (n=1500 repeat units) (glc alpha 1,4/6 glc); Glycerol; 4-Amino-4-deoxy-L-arabinose modified core oligosaccharide lipid A (G. metallireducens, variant 2); Guanine; Hydrogen sulfide; Hexanesulfonate; Hypoxanthine; Hexanoate (n-C6:0); Taurine; Isobutyrate; Indole 3 acetaldehyde; L-Isoleucine; Myo-Inositol; KDO(2)-lipid IV(A); Lactose; L-alanine-D-glutamate; L-alanine-L-glutamate; L-Lactate; Laminaribiose; Laminarin (n=30 repeat units, beta -1,3 glc); Maltoheptaose; Melibiose; Undecaprenyl diphosphate; NMN; Nitrite; Nitrate; Uridine; Undecaprenyl diphosphate galactose-rhamnose-mannose-abequose-acetyl; Propionate (n-C3:0); L-Prolinylglycine; Pyridoxine; Pyruvate; Sulfate; Urate; L-Valine; Raffinose; Ribitol; Salmochelin-S4-Fe-III; Salmochelin-S4; Sulfur; Sucrose; Thymidine; Toluene; Trehalose; Thiosulfate; Tetradecenoate (n-C14:1); Undecaprenyl phosphate; Xanthosine; Xylan (4 backbone units, 1 glcur side chain); Xylotriose; D-Xylose; Xylobiose.
Boundary reactions, cytosol, leaves the system: P-Cresol; 5'-deoxyribose; Heme O.